Organism: Oryza sativa ssp. japonica
Source: MapMan bin assignment (PLAZA 5.0)

Genes assigned to this bin (1):
- LOC4352423 (conserved oligomeric Golgi complex subunit 8)

MapMan bin: Vesicle trafficking > Golgi-ER retrograde trafficking > vesicle tethering > COG tethering complex > component COG8
Identifier: 22.2.3.1.8
Parent bin: Vesicle trafficking > Golgi-ER retrograde trafficking > vesicle tethering > COG tethering complex
